Ergothioneine biosynthesis in Streptomyces alboflavus

Class: Amino-acid biosynthesis. Proteins placed by automatic annotation (unreviewed entries).

Member: glutamate--cysteine ligase (EC 6.3.2.2). Genes: egtA (SMD44_07737, A0A1Z1WPD0)
  L-cysteine + L-glutamate + ATP = gamma-L-glutamyl-L-cysteine + ADP + phosphate + H(+) [RHEA:13285]
Member: L-histidine N(alpha)-methyltransferase (EC 2.1.1.44). Genes: egtD (SMD44_07734, A0A1Z1WP85)
  L-histidine + 3 S-adenosyl-L-methionine = hercynine + 3 S-adenosyl-L-homocysteine + 3 H(+) [RHEA:38471]
Member: gamma-glutamyl hercynylcysteine S-oxide synthase (EC 1.14.99.50). Genes: egtB (SMD44_07736, A0A1Z1WPC0)
  gamma-L-glutamyl-L-cysteine + hercynine + O2 = gamma-L-glutamyl-hercynylcysteine S-oxide + H2O [RHEA:42672]
Member: gamma-glutamyl hercynylcysteine S-oxide hydrolase (EC 3.5.1.118). Genes: egtC (SMD44_07735, A0A1Z1WP89)
  gamma-L-glutamyl-hercynylcysteine S-oxide + H2O = S-(hercyn-2-yl)-L-cysteine S-oxide + L-glutamate [RHEA:42684]
